Teichoic acid biosynthesis - Bacillus haimaensis
KEGG pathway bham00552
Organism: Bacillus haimaensis (Prokaryotes > Bacteria > Bacilli > Bacillus)
Genes are placed on KEGG's reference pathway by orthology. The organism may not use every step.
Only part of this genome's gene assignments is listed here.
Class: Metabolism > Glycan biosynthesis and metabolism

Reactions
- di-trans,poly-cis-Undecaprenyl diphosphate => di-trans,poly-cis-Undecaprenyl phosphate. di-trans,poly-cis-Undecaprenyl diphosphate + H2O <=> di-trans,poly-cis-Undecaprenyl phosphate + Orthophosphate (R05627, EC 3.6.1.27). Catalysed by undecaprenyl-diphosphatase: ABN702_21455.

Other genes on the map
- ABN702_00080: LytR family transcriptional regulator [K01005; EC 2.7.8.-]
